Pathway: Secondary bile acid biosynthesis - Yinghuangia sp. ASG 101
KEGG pathway yia00121
Organism: Yinghuangia sp. ASG 101 (Prokaryotes > Bacteria > Actinomycetota > Yinghuangia)
The steps and any description are KEGG's general ones. This genome's genes are matched to them by orthology.
Class: Metabolism > Lipid metabolism

Genes
LO772_03550: AMP-binding protein [K15868; EC 6.2.1.7]
LO772_29980: AMP-binding protein [K15868; EC 6.2.1.7]
LO772_35175: AMP-binding protein [K15868; EC 6.2.1.7]
